One subsystem of AGORA2 Dialister invisus DSM 15470, a genome-scale metabolic model of Dialister invisus DSM 15470, version 2.01: 4 reactions and 3 genes.

- Dimethylallyl diphosphate + Isopentenyl diphosphate => Geranyl diphosphate + Diphosphate in the cytosol. Dimethylallyltranstransferase (EC 2.5.1.1), encoded by g.2571.peg.1199 and unknown genes.
- Geranyl diphosphate + Isopentenyl diphosphate => Farnesyl diphosphate + Diphosphate in the cytosol. Geranyltranstransferase (EC 2.5.1.10), encoded by (g.2571.peg.1199 and unknown genes or g.2571.peg.1199.
- Farnesyl diphosphate + Isopentenyl diphosphate => 2-trans,6-trans,10-trans-geranylgeranyl diphosphate(3-) + Diphosphate in the cytosol. Farnesyltranstransferase (EC 2.5.1.29), encoded by g.2571.peg.1271.
- Farnesyl diphosphate + Isopentenyl diphosphate => Diphosphate + trans,trans,cis-Geranylgeranyl diphosphate in the cytosol. Farnesyltranstransferase (Trans, Trans, Cis-Geranylgeranyl Diphosphate-Generating) (EC 2.5.1.-), encoded by g.2571.peg.1864.

Subsystem: Cholesterol metabolism